Organism: Manihot esculenta
Source: CassavaCyc table of unknown date (computationally predicted pathway/genome database)

Steps:
1. glycerone phosphate + NAD(P)H + H+ => sn-glycerol 3-phosphate + NAD(P)+ (EC 1.1.1.94)
   no enzyme is linked to this step in the database
2. an acyl-CoA + sn-glycerol 3-phosphate => a 2-lysophosphatidate + coenzyme A (EC 2.3.1.15)
   enzyme: acyl-CoA:sn-glycerol-3-phosphate 1-O-acyltransferase, encoded by Manes.01G127800, Manes.01G193000, Manes.01G230400, Manes.01G255900, Manes.02G084800, Manes.02G157300, Manes.04G065100, Manes.05G012900, Manes.07G118400, Manes.08G089900, Manes.09G103500, Manes.11G106900, Manes.17G016800, Manes.17G016900
3. an acyl-CoA + a 2-lysophosphatidate => a phosphatidate + coenzyme A (EC 2.3.1.51)
   enzyme: acyl-CoA:1-acyl-sn-glycerol-3-phosphate 2-O-acyltransferase, encoded by Manes.05G163700, Manes.06G165300, Manes.06G165400, Manes.08G048300, Manes.09G029000, Manes.14G143900, Manes.15G072400, Manes.15G148200, Manes.18G017100, Manes.18G030100
4. CTP + a phosphatidate + H+ => a CDP-diacylglycerol + diphosphate (EC 2.7.7.41)
   enzyme: CTP:phosphatidate cytidyltransferase, encoded by Manes.01G269000, Manes.02G225700, Manes.03G071000, Manes.03G136500, Manes.15G066300
5. a CDP-diacylglycerol + sn-glycerol 3-phosphate => CMP + a phosphatidylglycerophosphate + H+ (EC 2.7.8.5)
   enzyme: phosphatidylglycerophosphate synthase, encoded by Manes.07G105600, Manes.10G040100
6. a phosphatidylglycerophosphate + H2O => a phosphatidylglycerol + phosphate (EC 3.1.3.27)
   enzyme: phosphatidylglycerophosphatase, encoded by Manes.01G084600, Manes.02G042100, Manes.02G084000, Manes.05G053200, Manes.16G106900
7. an acyl-[acyl-carrier protein] + sn-glycerol 3-phosphate => a 2-lysophosphatidate + a soluble [acyl-carrier protein] (EC 2.3.1.15)
   no enzyme is linked to this step in the database
   follows step 1
8. a 2-lysophosphatidate + an acyl-[acyl-carrier protein] => a phosphatidate + a soluble [acyl-carrier protein] (EC 2.3.1.51)
   no enzyme is linked to this step in the database
9. H+ + L-serine => ethanolamine + CO2 (EC 4.1.1)
   enzyme: serine decarboxylase, encoded by Manes.02G177900, Manes.18G090400, Manes.18G090500
10. ethanolamine + ATP => H+ + O-phosphoethanolamine + ADP (EC 2.7.1.82)
   enzyme: ethanolamine kinase, encoded by Manes.02G183800, Manes.06G049400, Manes.11G008100
11. H+ + O-phosphoethanolamine + CTP => CDP-ethanolamine + diphosphate (EC 2.7.7.14)
   enzyme: ethanolamine-phosphate cytidylyltransferase, encoded by Manes.08G166100, Manes.09G119700, Manes.15G099300
12. a 1,2-diacyl-sn-glycerol + CDP-ethanolamine => a phosphatidylethanolamine + CMP + H+ (EC 2.7.8.1)
   enzyme: 1,2-diacyl-sn-glycerol ethanolaminephosphotransferase, encoded by Manes.06G076700, Manes.14G094200
13. a CDP-diacylglycerol + L-serine => CMP + a phosphatidylserine + H+ (EC 2.7.8.8)
   enzyme: phosphatidylserine synthase, encoded by Manes.06G063400, Manes.14G109300
14. a phosphatidylserine + H+ => a phosphatidylethanolamine + CO2 (EC 4.1.1.65)
   enzyme: phosphatidylserine decarboxylase, encoded by Manes.01G082200, Manes.07G024800, Manes.10G117200
15. choline + ATP => H+ + phosphocholine + ADP (EC 2.7.1.32)
   enzyme: choline kinase, encoded by Manes.02G183800
16. H+ + phosphocholine + CTP => CDP-choline + diphosphate (EC 2.7.7.15)
   enzyme: CTP:phosphocholine cytidylyltransferase, encoded by Manes.03G074300
17. a 1,2-diacyl-sn-glycerol + CDP-choline => a phosphatidylcholine + CMP + H+ (EC 2.7.8.2)
   enzyme: diacylglycerol cholinephosphotransferase, encoded by Manes.06G076700, Manes.14G094200
18. S-adenosyl-L-methionine + O-phosphoethanolamine => H+ + S-adenosyl-L-homocysteine + N-methylethanolamine phosphate (EC 2.1.1.103)
   enzyme: phosphoethanolamine N-methyltransferase, encoded by Manes.03G163500, Manes.06G007100, Manes.08G056400, Manes.10G026200, Manes.14G171000, Manes.15G041600, Manes.17G110500
19. S-adenosyl-L-methionine + N-methylethanolamine phosphate => H+ + N-dimethylethanolamine phosphate + S-adenosyl-L-homocysteine (EC 2.1.1.103)
   enzyme: N-methylphosphoethanolamine N-methyltransferase, encoded by Manes.06G007100, Manes.14G171000
20. S-adenosyl-L-methionine + N-dimethylethanolamine phosphate => H+ + phosphocholine + S-adenosyl-L-homocysteine (EC 2.1.1.103)
   enzyme: S-adenosyl-L-methionine:N-dimethylethanolamine-phosphate N-methyltransferase, encoded by Manes.03G163500, Manes.06G007100, Manes.08G056400, Manes.10G026200, Manes.14G171000, Manes.15G041600, Manes.17G110500
21. H+ + N-methylethanolamine phosphate + CTP => CDP-N-methylethanolamine + diphosphate (EC 2.7.7.57)
   no enzyme is linked to this step in the database
   follows step 18
22. CDP-N-methylethanolamine + a 1,2-diacyl-sn-glycerol => a phosphatidyl-N-methylethanolamine + CMP + H+ (EC 2.7.8)
   no enzyme is linked to this step in the database
23. S-adenosyl-L-methionine + a phosphatidyl-N-methylethanolamine => a phosphatidyl-N-dimethylethanolamine + H+ + S-adenosyl-L-homocysteine (EC 2.1.1.71)
   enzyme: phosphatidyl-N-methylethanolamine N-methyltransferase, encoded by Manes.04G102300
24. S-adenosyl-L-methionine + a phosphatidyl-N-dimethylethanolamine => a phosphatidylcholine + S-adenosyl-L-homocysteine + H+ (EC 2.1.1.71)
   enzyme: phosphatidyl-N-dimethylethanolamine N-methyltransferase, encoded by Manes.04G102300
25. H+ + N-dimethylethanolamine phosphate + CTP => CDP-N-dimethylethanolamine + diphosphate (EC 2.7.7)
   no enzyme is linked to this step in the database
   follows step 19
26. CDP-N-dimethylethanolamine + a 1,2-diacyl-sn-glycerol => a phosphatidyl-N-dimethylethanolamine + CMP + H+ (EC 2.7.8)
   no enzyme is linked to this step in the database
27. a phosphatidylethanolamine + L-serine <=> a phosphatidylserine + ethanolamine (EC 2.7.8.29)
   no enzyme is linked to this step in the database
28. a CDP-diacylglycerol + myo-inositol => a 1-phosphatidyl-1D-myo-inositol + CMP + H+ (EC 2.7.8.11)
   enzyme: phosphatidylinositol synthase, encoded by Manes.02G010300, Manes.04G058800, Manes.S001600

Genes (64): Manes.01G127800, Manes.01G193000, Manes.01G230400, Manes.01G255900, Manes.02G084800, Manes.02G157300, Manes.04G065100, Manes.05G012900, Manes.07G118400, Manes.08G089900, Manes.09G103500, Manes.11G106900, Manes.17G016800, Manes.17G016900, Manes.05G163700, Manes.06G165300, Manes.06G165400, Manes.08G048300, Manes.09G029000, Manes.14G143900, Manes.15G072400, Manes.15G148200, Manes.18G017100, Manes.18G030100, Manes.01G269000, Manes.02G225700, Manes.03G071000, Manes.03G136500, Manes.15G066300, Manes.07G105600, Manes.10G040100, Manes.01G084600, Manes.02G042100, Manes.02G084000, Manes.05G053200, Manes.16G106900, Manes.02G177900, Manes.18G090400, Manes.18G090500, Manes.02G183800, Manes.06G049400, Manes.11G008100, Manes.08G166100, Manes.09G119700, Manes.15G099300, Manes.06G076700, Manes.14G094200, Manes.06G063400, Manes.14G109300, Manes.01G082200, Manes.07G024800, Manes.10G117200, Manes.03G074300, Manes.03G163500, Manes.06G007100, Manes.08G056400, Manes.10G026200, Manes.14G171000, Manes.15G041600, Manes.17G110500, Manes.04G102300, Manes.02G010300, Manes.04G058800, Manes.S001600

The pathway described above is: superpathway of phospholipid biosynthesis II (plants)

Identifier: PHOSLIPSYN2-PWY
Synonyms: phosphoglyceride biosynthesis
Pathway class: Phospholipid Biosynthesis
Evidence in the reference record: author statement

Summary (from the reference record of this pathway):
Phospholipids are the major structural components of biological membranes. Some phospholipids (i.e. phosphatidylinositol) also serve as important lipid-signaling molecules. In plants, phospholipids predominate extra-chloroplast membranes including the plasma membrane, mitochondria membrane, endoplasmic reticulum, and microsomal membrane, with phosphatidylcholine and phosphatidylethanolamine being the major constituents. On the other hand, glycolipids predominate chloroplast envolope and thylakoid membranes. Phosphatidylglycerol is the only phospholipid found in chloroplast thylakoids, and is critical for the structural and functional integrity of the thylakoid membranes. Phospholipids are mostly synthesized in the endoplasmic reticulum membrane. Once synthesized, they are transported to other phospholipid containing membranes. However, genetic and biochemical evidence has demonstrated that phosphatidylglycerol can be synthesized in the plastids[PMID 16774646]. In addition, mitochondria also contain enzymes for phospholipid synthesis, thus we cannot rule out the possibility that phospholipids can be synthesized there.
